Cell division > DNA replication > initiation
Physcomitrium patens, MapMan bin assignment (MapMan store resource 542)

Identifier: 13.1.2
Parent bin: Cell division > DNA replication
Child terms with annotated genes: Cell division > DNA replication > initiation > auxiliary factor (CDC45) (1); Cell division > DNA replication > initiation > MCM8-9 auxiliary complex (2); Cell division > DNA replication > initiation > CDC45-recruitment factor (MCM10) (1); Cell division > DNA replication > initiation > GINS DNA replication fork maintenance complex (5)

Cell division > DNA replication > initiation > auxiliary factor (CDC45) (1):
pp3c23_19980v3.1

Cell division > DNA replication > initiation > MCM8-9 auxiliary complex (2):
pp3c24_12060v3.1, pp3c8_2220v3.1

Cell division > DNA replication > initiation > CDC45-recruitment factor (MCM10) (1):
- pp3c15_24300v3.1

Cell division > DNA replication > initiation > GINS DNA replication fork maintenance complex (5):
pp3c12_20580v3.1, pp3c20_16980v3.1, pp3c20_17250v3.1, pp3c24_19790v3.1, pp3c25_12660v3.1
